Gut microbiome atlas model msp_0587: Reactions with no subsystem (part 1 of 3)
Organism: unclassified Fusobacterium (metagenomic species pangenome msp_0587)
444 reactions.

- Phosphate + PPi → H2O + Triphosphate in the cytosol. Triphosphate phosphohydrolase (EC 3.6.1.25, 3.6.1.1), no gene assigned.
- H2O + Adenosine 3-5-bisphosphate → Phosphate + AMP + H+ in the cytosol. Adenosine 3',5'-bisphosphate 3'(2')-phosphohydrolase (EC 3.1.3.7), no gene assigned.
- NH3 + S-Inosyl-L-homocysteine → H2O + S-Adenosyl-homocysteine + H+ in the cytosol. S-Adenosyl-L-homocysteine aminohydrolase (EC 3.5.4.28), no gene assigned.
- 2 S-Adenosyl-L-methionine + 2 H+ + Uroporphyrin III ⇌ 2 S-Adenosyl-homocysteine + Sirohydrochlorin in the cytosol. S-Adenosyl-L-methionine:uroporphyrin-III C-methyltransferase (EC 2.1.1.107), no gene assigned.
- 2 S-Adenosyl-L-methionine + UroporphyrinogenIII ⇌ 2 S-Adenosyl-homocysteine + 4 H+ + Sirohydrochlorin in the cytosol. uroporphyrinogen methyltransferase (EC 2.1.1.107), no gene assigned.
- Fe2+ + Sirohydrochlorin ⇌ 2 H+ + Siroheme in the cytosol. sirohydrochlorin ferrochelatase, no gene assigned.
- 54.613 H2O + 59.98 ATP + 0.001787 NAD + 4.5e-05 NADH + 0.000335 NADPH + 0.000112 NADP + 0.000168 CoA + 0.01128 NH3 + 0.000223 FAD + 0.000223 Pyridoxal phosphate + 0.000223 S-Adenosyl-L-methionine + 0.000279 Acetyl-CoA + 0.2557 L-Glutamate + 0.000223 Heme + 0.003008 Mn2+ + 0.5953 Glycine + 0.003008 Zn2+ + 0.4991 L-Alanine + 0.2091 GTP + 0.3334 L-Lysine + 0.2342 L-Aspartate + 0.000223 GSH + 0.00376 Sulfate + 0.2874 L-Arginine + 0.1298 CTP + 0.2557 L-Glutamine + 0.2097 L-Serine + 0.000223 TPP + 0.003008 Cu2+ + 0.1493 L-Methionine + 0.1401 UTP + 0.004512 Ca2+ + 0.05523 L-Tryptophan + 0.18 L-Phenylalanine + 0.134 L-Tyrosine + 3.1e-05 Malonyl-CoA + 9.8e-05 Succinyl-CoA + 0.08899 L-Cysteine + 0.000223 Tetrahydrofolate + 0.004512 Cl- + 0.4378 L-Leucine + 0.02481 dATP + 0.03327 Putrescine + 0.0921 L-Histidine + 0.000223 5-10-Methylenetetrahydrofolate + 0.2148 L-Proline + 0.2342 L-Asparagine + 0.003008 Co2+ + 0.4119 L-Valine + 0.2465 L-Threonine + 0.000223 10-Formyltetrahydrofolate + 0.000223 Chorismate + 0.000223 Riboflavin + 0.02561 dGTP + 0.007519 Mg + 0.006744 Spermidine + 0.2823 L-Isoleucine + 0.000223 5-Methyltetrahydrofolate + 0.02561 dCTP + 0.02481 TTP + 0.000223 Siroheme + 5.5e-05 Bactoprenyl diphosphate + 0.006767 Fe2+ + 0.006767 fe3 + 0.001345 two linked disacharide tripeptide murein units (uncrosslinked, middle of chain) + 0.000605 two disacharide linked murein units, tripeptide crosslinked tetrapeptide (A2pm->D-ala) (middle of chain) + 0.005381 two linked disacharide tetrapeptide murein units (uncrosslinked, middle of chain) + 0.005448 two disacharide linked murein units, tetrapeptide corsslinked tetrapeptide (A2pm->D-ala) (middle of chain) + 0.000673 three disacharide linked murein units (tetrapeptide crosslinked tetrapeptide (A2pm->D-ala) & tetrapeptide corsslinked tetrapeptide (A2pm->D-ala)) (middle of chain) → 59.81 ADP + 58.8062 Phosphate + 0.7498 PPi + 59.81 H+ + Biomass in the cytosol. Biomass_Bacteria, no gene assigned.
- H2O + H+ + 2,3-Diaminopropionate → 2 NH3 + Pyruvate in the cytosol. 2,3-Diaminopropionate ammonia-lyase (EC 4.3.1.15), no gene assigned.
- H2O + Cystathionine ⇌ NH3 + Pyruvate + Homocysteine in the cytosol. Cystathionine L-homocysteine-lyase (deaminating) (EC 4.4.1.8), no gene assigned.
- CoA + Pyruvate + Oxidizedferredoxin → CO2 + Acetyl-CoA + H+ + Reducedferredoxin in the cytosol. rxn05938 (EC 1.2.7.1), no gene assigned.
- Acetyl-CoA + Citrate ⇌ Acetate + (3S)-Citryl-CoA in the cytosol. Acetyl-CoA:citrate CoA-transferase (EC 2.8.3.10), no gene assigned.
- Acetyl-CoA + Glutaconic acid ⇌ Acetate + Glutaconyl-1-CoA in the cytosol. (E)-Glutaconate CoA-transferase (EC 2.8.3.12), no gene assigned.
- Acetate + Acyl-CoA ⇌ Acetyl-CoA + Alkanate in the cytosol. Acyl-CoA:acetate CoA-transferase (EC 2.8.3.8), no gene assigned.
- Acetyl-CoA + Maltose → CoA + Acetyl-maltose in the cytosol. Acetyl-CoA:maltose O-acetyltransferase (EC 2.3.1.79), no gene assigned.
- Acetyl-CoA + Bekanamycin → CoA + H+ + N6'-Acetylkanamycin-B in the cytosol. Acetyl-CoA:kanamycin-B N6'-acetyltransferase (EC 2.3.1.82), no gene assigned.
- Acetyl-CoA + Chloramphenicol → CoA + Chloramphenicol 3-acetate in the cytosol. Acetyl-CoA:chloramphenicol O3-acetyltransferase (EC 2.3.1.28), no gene assigned.
- Acetyl-CoA + beta-D-Galactoside → CoA + 6-Acetyl-beta-D-galactoside in the cytosol. Acyl-CoA:beta-D-galactoside 6-acetyltransferase (EC 2.3.1.18), no gene assigned.
- Acetyl-CoA + Carboxybiotin-carboxyl-carrier protein → Malonyl-CoA + Holo-[carboxylase] in the cytosol. Acetyl-CoA:carbon-dioxide ligase (ADP-forming) (EC 6.4.1.2), no gene assigned.
- Acetyl-CoA + D-Glucose → CoA + 6-Acetyl-D-glucose in the cytosol. D-glucose O-acetyltransferase (EC 2.3.1.79), no gene assigned.
- Acetyl-CoA + Hexanoate ⇌ Acetate + Hexanoyl-CoA in the cytosol. Acetyl-CoA:hexanoate-CoA transferase (EC 2.8.3.8), no gene assigned.
- ATP + Acetate + H+ + Citrate (pro-3S)-lyase (thiol form) ⇌ PPi + AMP + Citrate (pro-3S)-lyase (acetyl form) in the cytosol. Acetate:citrate-(pro-3S)-lyase(thiol-form) ligase (AMP-forming) (EC 6.2.1.22), no gene assigned.
- Acetyl-CoA + Spermidine → CoA + H+ + N8-Acetylspermidine in the cytosol. Spermidine acetyltransferase (N8) (EC 2.3.1.57), no gene assigned.
- 2 Acetyl-CoA + Spermine → 2 CoA + 2 H+ + N1,N12-Diacetylspermine in the cytosol. Spermidine acetyltransferase (spermine) (EC 2.3.1.57), no gene assigned.
- Acetyl-CoA + Histone-L-lysine → CoA + Acetylhistone in the cytosol. Acetyl-CoA:histone acetyltransferase (EC 2.3.1.48), no gene assigned.
- Acetyl-CoA + Phosphinothricin ⇌ CoA + N-Acetylphinothricin in the cytosol. acetyl-CoA:phosphinothricin N-acetyltransferase (EC 2.3.1.183), no gene assigned.
- NADP + H+ + Reducedferredoxin ⇌ NADPH + Oxidizedferredoxin in the cytosol. Ferredoxin:NADP+ oxidoreductase (EC 1.18.1.2), no gene assigned.
- CO2 + H+ + Succinyl-CoA + Reducedferredoxin ⇌ CoA + 2-Oxoglutarate + Oxidizedferredoxin in the cytosol. 2-oxoglutarate synthase (rev) (EC 1.2.7.3), no gene assigned.
- 2-Oxoglutarate + 4-Hydroxy-L-glutamate ⇌ L-Glutamate + 4-Hydroxy-2-oxoglutarate in the cytosol. 4-Hydroxy-L-glutamate:2-oxoglutarate aminotransferase (EC 2.6.1.23, 2.6.1.1), no gene assigned.
- ATP + L-Glutamate + 10-Formyltetrahydrofolate → ADP + Phosphate + H+ + 10-Formyl-THF-L-glutamate in the cytosol. 10-Formyltetrahydrofolate:L-glutamate ligase (ADP-forming) (EC 6.3.2.12, 6.3.2.17), no gene assigned.
- ATP + L-Glutamate + 10-Formyl-THF-L-glutamate → ADP + Phosphate + H+ + 10-Formyl-THF-polyglutamate in the cytosol. 10-Formyltetrahydrofolyl L-glutamate:L-glutamate gamma-ligase (EC 6.3.2.17), no gene assigned.
- L-Glutamate + Aromatic oxo acid → 2-Oxoglutarate + 3 H+ + Aromatic amino acid in the cytosol. Aromatic-amino-acid:2-oxoglutarate aminotransferase (EC 2.6.1.57), no gene assigned.
- NADH + 2-Oxoglutarate + H+ → NAD + 2-Hydroxyglutarate in the cytosol. rxn11732 (EC 1.1.1.95), no gene assigned.
- L-Glutamate + H+ + L-3-Cyanoalanine → H2O + CO2 + gamma-Glutamyl-3-aminopropiononitrile in the cytosol. (5-Glutamyl)-peptide:amino-acid 5-glutamyltransferase (EC 2.3.2.2), no gene assigned.
- H2O + R-S-Glutathione ⇌ L-Glutamate + R-S-Alanylglycine in the cytosol. (5-Glutamyl)-peptide:amino-acid 5-glutamyltransferase (EC 2.3.2.2), no gene assigned.
- CoA + 2-Oxobutyrate + Oxidizedferredoxin ⇌ CO2 + H+ + Propionyl-CoA + Reducedferredoxin in the cytosol. 2-oxobutanoate:ferredoxin 2-oxidoreductase (CoA-propionylating) (EC 1.2.7.1, 1.2.7.2), no gene assigned.
- Pyruvate + H+ + Protein N-pros-phosphohistidine → Phosphoenolpyruvate + Protein histidine in the cytosol. Phosphoenolpyruvate:protein-L-histidine N-pros-phosphotransferase (EC 2.7.3.9), no gene assigned.
- Phosphoenolpyruvate + CDP → Pyruvate + CTP in the cytosol. CTP:pyruvate O2-phosphotransferase (EC 2.7.1.40), no gene assigned.
- CoA + Pyruvate + FMN + H+ → CO2 + Acetyl-CoA + FMNH2 in the cytosol. PDH2 (EC 1.2.7.1), no gene assigned.
- 5-10-Methylenetetrahydrofolate + dUMP + FMNH2 ⇌ FMN + Tetrahydrofolate + dTMP in the cytosol. TMDSf (EC 2.1.1.45), no gene assigned.
- NAD + Tetrahydrofolate → NADH + 3 H+ + Folate in the cytosol. 5,6,7,8-Tetrahydrofolate:NAD+ oxidoreductase (EC 1.5.1.3), no gene assigned.
- NADP + Tetrahydrofolate → NADPH + 3 H+ + Folate in the cytosol. 5,6,7,8-Tetrahydrofolate:NADP+ oxidoreductase (EC 1.5.1.3), no gene assigned.
- Pyruvate + dCTP ⇌ Phosphoenolpyruvate + dCDP in the cytosol. rxn90004 (EC 2.7.1.40), no gene assigned.
- UDP + Phosphoenolpyruvate → Pyruvate + UTP in the cytosol. UTP:pyruvate O2-phosphotransferase (EC 2.7.1.40), no gene assigned.
- Pyruvate + TTP ⇌ Phosphoenolpyruvate + dTDP in the cytosol. rxn90005 (EC 2.7.1.40), no gene assigned.
- Phosphoenolpyruvate + IDP → Pyruvate + ITP in the cytosol. ITP:pyruvate O2-phosphotransferase (EC 2.7.1.40), no gene assigned.
- ITP + D-fructose-6-phosphate → IDP + D-fructose-1,6-bisphosphate in the cytosol. ITP:D-fructose-6-phosphate 1-phosphotransferase (EC 2.7.1.11), no gene assigned.
- ITP + Sedoheptulose7-phosphate → IDP + Sedoheptulose 1,7-bisphosphate in the cytosol. ITP:Sedoheptulose 7-phosphate 1-phosphotransferase (EC 2.7.1.11), no gene assigned.
- UTP + D-fructose-6-phosphate → UDP + D-fructose-1,6-bisphosphate in the cytosol. UTP:D-fructose-6-phosphate 1-phosphotransferase (EC 2.7.1.11), no gene assigned.
- UTP + Sedoheptulose7-phosphate → UDP + Sedoheptulose 1,7-bisphosphate in the cytosol. UTP:Sedoheptulose 7-phosphate 1-phosphotransferase (EC 2.7.1.11), no gene assigned.
- UTP + N-Acetyl-D-glucosamine1-phosphate ⇌ PPi + UDP-N-acetyl-D-galactosamine in the cytosol. UDP-N-acetylglucosamine diphosphorylase (EC 2.7.7.23), no gene assigned.
- H2O + UDP-N-acetyl-D-galactosamine → UMP + N-Acetyl-D-galactosamine 1-phosphate in the cytosol. UDP-N-acetyl-D-galactosamine pyrophosphohydrolase (periplasm) (EC 3.6.1.45), no gene assigned.
- Undecaprenylphosphate + UDP-N-acetylmuramoyl-L-alanyl-D-glutamyl-L-lysyl-D-alanyl-D-alanine ⇌ UMP + N-acetylmuramoyl-L-alanyl-D-glutamyl-L-lysyl-D-alanyl-D-alanine-diphosphoundecaprenol in the cytosol. UDPMurAc(oyl-L-Ala-D-gamma-Glu-L-Lys-D-Ala-D-Ala):undecaprenyl- (EC 2.7.8.13), no gene assigned.
- UDP-N-acetylglucosamine + N-acetylmuramoyl-L-alanyl-D-glutamyl-L-lysyl-D-alanyl-D-alanine-diphosphoundecaprenol ⇌ UDP + Undecaprenyl-diphospho-N-acetylmuramoyl-(N-acetylglucosamine)-L-alanyl-D-glutamyl-L-lysyl-D-alanyl-D-alanine in the cytosol. UDP-N-acetylglucosamine-N-acetylmuramyl-(pentapeptide)pyrophosphoryl-undecaprenol N-acetylglucosamine transferase (EC 2.4.1.227), no gene assigned.
- ATP + NH3 + Undecaprenyl-diphospho-N-acetylmuramoyl-(N-acetylglucosamine)-L-alanyl-D-glutamyl-L-lysyl-D-alanyl-D-alanine → ADP + Phosphate + H+ + Undecaprenyl-diphospho-N-acetylmuramoyl-(N-acetylglucosamine)-L-alanyl-D-glutaminyl-L-lysyl-D-alanyl-D-alanine in the cytosol. Undecaprenyl-diphospho-N-acetylmuramoyl-(N-acetylglucosamine)- (EC 6.3.1.2), no gene assigned.
- H2O + N-Acetyl-D-galactosamine 1-phosphate → Phosphate + H+ + N-Acetyl-D-chondrosamine in the cytosol. N-acetyl-D-galactosamine 1-phosphatase (periplasm) (EC 3.1.3.10), no gene assigned.
- CTP + D-fructose-6-phosphate → CDP + D-fructose-1,6-bisphosphate in the cytosol. CTP:D-fructose-6-phosphate 1-phosphotransferase (EC 2.7.1.11), no gene assigned.
- CTP + Sedoheptulose7-phosphate → CDP + Sedoheptulose 1,7-bisphosphate in the cytosol. CTP:Sedoheptulose 7-phosphate 1-phosphotransferase (EC 2.7.1.11), no gene assigned.
- CTP + N-Acylneuraminate → PPi + CMP-N-acylneuraminate in the cytosol. CTP:N-acylneuraminate cytidylyltransferase (EC 2.7.7.43), no gene assigned.
- CTP + 1,2-didodecanoyl-sn-glycerol 3-phosphate ⇌ PPi + CDP-1,2-didodecanoylglycerol in the cytosol. CDP-diacylglycerol synthetase (n-C12:0) (EC 2.7.7.41), no gene assigned.
- Glycerol-3-phosphate + CDP-1,2-didodecanoylglycerol ⇌ CMP + Phosphatidylglycerophosphate didodecanoyl in the cytosol. Phosphatidylglycerol synthase (n-C12:0) (EC 2.7.8.5), no gene assigned.
- H2O + Phosphatidylglycerophosphate didodecanoyl → Phosphate + H+ + Phosphatidylglycerol didodecanoyl in the cytosol. phosphatidylglycerol phosphate phosphatase (n-C14:0) (EC 3.1.3.27), no gene assigned.
- CTP + 1,2-ditetradecanoyl-sn-glycerol 3-phosphate ⇌ PPi + CDP-1,2-ditetradecanoylglycerol in the cytosol. CDP-diacylglycerol synthetase (n-C14:0) (EC 2.7.7.41), no gene assigned.
- Glycerol-3-phosphate + CDP-1,2-ditetradecanoylglycerol ⇌ CMP + Phosphatidylglycerophosphate ditetradecanoyl in the cytosol. Phosphatidylglycerol synthase (n-C14:0) (EC 2.7.8.5), no gene assigned.
- H2O + Phosphatidylglycerophosphate ditetradecanoyl → Phosphate + H+ + Phosphatidylglycerol ditetradecanoyl in the cytosol. phosphatidylglycerol phosphate phosphatase (n-C14:0) (EC 3.1.3.27), no gene assigned.
- CTP + 1,2-ditetradec-7-enoyl-sn-glycerol 3-phosphate ⇌ PPi + CDP-1,2-ditetradec-7-enoylglycerol in the cytosol. CDP-diacylglycerol synthetase (n-C14:1) (EC 2.7.7.41), no gene assigned.
- Glycerol-3-phosphate + CDP-1,2-ditetradec-7-enoylglycerol ⇌ CMP + Phosphatidylglycerophosphate ditetradec-7-enoyl in the cytosol. Phosphatidylglycerol synthase (n-C14:1) (EC 2.7.8.5), no gene assigned.
- H2O + Phosphatidylglycerophosphate ditetradec-7-enoyl → Phosphate + H+ + Phosphatidylglycerol ditetradec-7-enoyl in the cytosol. phosphatidylglycerol phosphate phosphatase (n-C14:1) (EC 3.1.3.27), no gene assigned.
- CTP + 1,2-dihexadecanoyl-sn-glycerol 3-phosphate ⇌ PPi + CDP-1,2-dihexadecanoylglycerol in the cytosol. CDP-diacylglycerol synthetase (n-C16:0) (EC 2.7.7.41), no gene assigned.
- Glycerol-3-phosphate + CDP-1,2-dihexadecanoylglycerol → CMP + Phosphatidylglycerophosphate dihexadecanoyl in the cytosol. Phosphatidylglycerol synthase (n-C16:0) (EC 2.7.8.5), no gene assigned.
- H2O + Phosphatidylglycerophosphate dihexadecanoyl → Phosphate + H+ + Phosphatidylglycerol dihexadecanoyl in the cytosol. phosphatidylglycerol phosphate phosphatase (n-C16:0) (EC 3.1.3.27), no gene assigned.
- CTP + 1,2-dihexadec-9-enoyl-sn-glycerol 3-phosphate ⇌ PPi + CDP-1,2-dihexadec-9-enoylglycerol in the cytosol. CDP-diacylglycerol synthetase (n-C16:1) (EC 2.7.7.41), no gene assigned.
- Glycerol-3-phosphate + CDP-1,2-dihexadec-9-enoylglycerol ⇌ CMP + Phosphatidylglycerophosphate dihexadec-9-enoyl in the cytosol. Phosphatidylglycerol synthase (n-C16:1) (EC 2.7.8.5), no gene assigned.
- H2O + Phosphatidylglycerophosphate dihexadec-9-enoyl → Phosphate + H+ + Phosphatidylglycerol dihexadec-9-enoyl in the cytosol. phosphatidylglycerol phosphate phosphatase (n-C16:1) (EC 3.1.3.27), no gene assigned.
- CTP + 1,2-dioctadecanoyl-sn-glycerol 3-phosphate ⇌ PPi + CDP-1,2-dioctadecanoylglycerol in the cytosol. CDP-diacylglycerol synthetase (n-C18:0) (EC 2.7.7.41), no gene assigned.
- Glycerol-3-phosphate + CDP-1,2-dioctadecanoylglycerol ⇌ CMP + Phosphatidylglycerophosphate dioctadecanoyl in the cytosol. Phosphatidylglycerol synthase (n-C18:0) (EC 2.7.8.5), no gene assigned.
- H2O + Phosphatidylglycerophosphate dioctadecanoyl → Phosphate + H+ + Phosphatidylglycerol dioctadecanoyl in the cytosol. phosphatidylglycerol phosphate phosphatase (n-C18:0) (EC 3.1.3.27), no gene assigned.
- CTP + 1,2-dioctadec-11-enoyl-sn-glycerol 3-phosphate ⇌ PPi + CDP-1,2-dioctadec-11-enoylglycerol in the cytosol. CDP-diacylglycerol synthetase (n-C18:1) (EC 2.7.7.41), no gene assigned.
- Glycerol-3-phosphate + CDP-1,2-dioctadec-11-enoylglycerol ⇌ CMP + Phosphatidylglycerophosphate dioctadec-11-enoyl in the cytosol. Phosphatidylglycerol synthase (n-C18:1) (EC 2.7.8.5), no gene assigned.
- H2O + Phosphatidylglycerophosphate dioctadec-11-enoyl → Phosphate + H+ + Phosphatidylglycerol dioctadec-11-enoyl in the cytosol. phosphatidylglycerol phosphate phosphatase (n-C18:1) (EC 3.1.3.27), no gene assigned.
- CTP + flavodoxin (reduced) ⇌ H2O + dCTP + flavodoxin (oxidized) in the cytosol. ribonucleoside-triphosphate reductase (CTP) (flavodoxin), no gene assigned.
- NADPH + H+ + flavodoxin (oxidized) ⇌ NADP + flavodoxin (reduced) in the cytosol. flavodoxin reductase (NADPH) (EC 1.18.1.2), no gene assigned.
- ATP + flavodoxin (reduced) ⇌ H2O + dATP + flavodoxin (oxidized) in the cytosol. ribonucleoside-triphosphate reductase (ATP) (flavodoxin), no gene assigned.
- CTP + L-Cysteine + 4-phosphopantothenate → Phosphate + H+ + CDP + (R)-4'-Phosphopantothenoyl-L-cysteine in the cytosol. phosphopantothenate-cysteine ligase (EC 6.3.2.5), no gene assigned.
- CTP + 1,2-diisoheptadecanoyl-sn-glycerol 3-phosphate ⇌ PPi + CDP-1,2-diisoheptadecanoylglycerol in the cytosol. isoheptadecanoyl-phosphatidate cytidylyltransferase (EC 2.7.7.41), no gene assigned.
- Glycerol-3-phosphate + CDP-1,2-diisoheptadecanoylglycerol → CMP + Diisoheptadecanoylphosphatidylglycerophosphate in the cytosol. isoheptadecanoyl-CDPdiacylglycerol:sn-glycerol-3-phosphate 3-phosphatidyltransferase (EC 2.7.8.5), no gene assigned.
- H2O + Diisoheptadecanoylphosphatidylglycerophosphate → Phosphate + H+ + Diisoheptadecanoylphosphatidylglycerol in the cytosol. isoheptadecanoyl-Phosphatidylglycerophosphate phosphohydrolase (EC 3.1.3.27), no gene assigned.
- CTP + 1,2-dianteisoheptadecanoyl-sn-glycerol 3-phosphate ⇌ PPi + CDP-1,2-dianteisoheptadecanoylglycerol in the cytosol. anteisoheptadecanoyl-phosphatidate cytidylyltransferase (EC 2.7.7.41), no gene assigned.
- Glycerol-3-phosphate + CDP-1,2-dianteisoheptadecanoylglycerol → CMP + Dianteisoheptadecanoylphosphatidylglycerophosphate in the cytosol. anteisoheptadecanoyl-CDPdiacylglycerol:sn-glycerol-3-phosphate 3-phosphatidyltransferase (EC 2.7.8.5), no gene assigned.
- H2O + Dianteisoheptadecanoylphosphatidylglycerophosphate → Phosphate + H+ + Dianteisoheptadecanoylphosphatidylglycerol in the cytosol. anteisoheptadecanoyl-Phosphatidylglycerophosphate phosphohydrolase (EC 3.1.3.27), no gene assigned.
- CTP + 1,2-diisotetradecanoyl-sn-glycerol 3-phosphate ⇌ PPi + CDP-1,2-diisotetradecanoylglycerol in the cytosol. isotetradecanoyl-phosphatidate cytidylyltransferase (EC 2.7.7.41), no gene assigned.
- Glycerol-3-phosphate + CDP-1,2-diisotetradecanoylglycerol → CMP + Diisotetradecanoylphosphatidylglycerophosphate in the cytosol. isotetradecanoyl-CDPdiacylglycerol:sn-glycerol-3-phosphate 3-phosphatidyltransferase (EC 2.7.8.5), no gene assigned.
- H2O + Diisotetradecanoylphosphatidylglycerophosphate → Phosphate + H+ + Diisotetradecanoylphosphatidylglycerol in the cytosol. isotetradecanoyl-Phosphatidylglycerophosphate phosphohydrolase (EC 3.1.3.27), no gene assigned.
- CTP + 1,2-diisopentadecanoyl-sn-glycerol 3-phosphate ⇌ PPi + CDP-1,2-diisopentadecanoylglycerol in the cytosol. isopentadecanoyl-phosphatidate cytidylyltransferase (EC 2.7.7.41), no gene assigned.
- Glycerol-3-phosphate + CDP-1,2-diisopentadecanoylglycerol → CMP + Diisopentadecanoylphosphatidylglycerophosphate in the cytosol. isopentadecanoyl-CDPdiacylglycerol:sn-glycerol-3-phosphate 3-phosphatidyltransferase (EC 2.7.8.5), no gene assigned.
- H2O + Diisopentadecanoylphosphatidylglycerophosphate → Phosphate + H+ + Diisopentadecanoylphosphatidylglycerol in the cytosol. isopentadecanoyl-Phosphatidylglycerophosphate phosphohydrolase (EC 3.1.3.27), no gene assigned.
- CTP + 1,2-dianteisopentadecanoyl-sn-glycerol 3-phosphate ⇌ PPi + CDP-1,2-dianteisopentadecanoylglycerol in the cytosol. anteisopentadecanoyl-phosphatidate cytidylyltransferase (EC 2.7.7.41), no gene assigned.
- Glycerol-3-phosphate + CDP-1,2-dianteisopentadecanoylglycerol → CMP + Dianteisopentadecanoylphosphatidylglycerophosphate in the cytosol. anteisopentadecanoyl-CDPdiacylglycerol:sn-glycerol-3-phosphate 3-phosphatidyltransferase (EC 2.7.8.5), no gene assigned.
- H2O + Dianteisopentadecanoylphosphatidylglycerophosphate → Phosphate + H+ + Dianteisopentadecanoylphosphatidylglycerol in the cytosol. anteisopentadecanoyl-Phosphatidylglycerophosphate phosphohydrolase (EC 3.1.3.27), no gene assigned.
- CTP + 1,2-diisohexadecanoyl-sn-glycerol 3-phosphate ⇌ PPi + CDP-1,2-diisohexadecanoylglycerol in the cytosol. isohexadecanoyl-phosphatidate cytidylyltransferase (EC 2.7.7.41), no gene assigned.
- Glycerol-3-phosphate + CDP-1,2-diisohexadecanoylglycerol → CMP + Diisohexadecanoylphosphatidylglycerophosphate in the cytosol. isohexadecanoyl-CDPdiacylglycerol:sn-glycerol-3-phosphate 3-phosphatidyltransferase (EC 2.7.8.5), no gene assigned.
- H2O + Diisohexadecanoylphosphatidylglycerophosphate → Phosphate + H+ + Diisohexadecanoylphosphatidylglycerol in the cytosol. isohexadecanoyl-Phosphatidylglycerophosphate phosphohydrolase (EC 3.1.3.27), no gene assigned.
- H2O + Acetamide → NH3 + Acetate in the cytosol. Acetamide amidohydrolase (EC 3.5.1.4), no gene assigned.
- ATP + D-Fructose → ADP + D-fructose-6-phosphate in the cytosol. ATP:D-fructose 6-phosphotransferase (EC 2.7.1.1, 2.7.1.4), no gene assigned.
- D-glucose-6-phosphate ⇌ D-fructose-6-phosphate in the cytosol. D-Glucose-6-phosphate ketol-isomerase (EC 5.3.1.9), no gene assigned.
- NADP + trans-1,2-Dihydrobenzene-1,2-diol → NADPH + H+ + Catechol in the cytosol. trans-1,2-dihydrobenzene-1,2-diol:NADP+ oxidoreductase (EC 1.3.1.20), no gene assigned.
- H2O + Glycerophosphodiester → Alcohol + Glycerol-3-phosphate in the cytosol. Glycerophosphodiester glycerophosphohydrolase (EC 3.1.4.46), no gene assigned.
- Glycerol-3-phosphate + 0.1 Palmitoyl-CoA + 0.03 strcoa + 0.03 Myristoyl-CoA + 0.07 fa11coa + 0.17 fa12coa + 0.01 fa1coa + 0.2 fa3coa + 0.34 fa4coa + 0.05 fa6coa ⇌ CoA + 0.01 1ag3p_BS in the cytosol. G3POA_BS (EC 2.3.1.15), no gene assigned.
- Glycerol-3-phosphate + 0.1 Palmitoyl-CoA + 0.03 strcoa + 0.03 Myristoyl-CoA + 0.07 Iso-C17:0 CoA + 0.17 Anteiso-C17:0 CoA + 0.01 Iso-C14:0 CoA + 0.2 Iso-C15:0 CoA + 0.34 Anteiso-C15:0 CoA + 0.05 Iso-C16:0 CoA ⇌ CoA + 0.01 1ag3p_BS in the cytosol. glycerol-3-phosphate O-acyltransferase (EC 2.3.1.15), no gene assigned.
- Glycerol-3-phosphate + Dodecanoyl-ACP → ACP + 1-dodecanoyl-sn-glycerol 3-phosphate in the cytosol. glycerol-3-phosphate acyltransferase (C12:0) (EC 2.3.1.15), no gene assigned.
- CoA + Myristoyl-ACP ⇌ Myristoyl-CoA + ACP in the cytosol. tetradecanoyl-ACP:[acyl-carrier-protein] transferase (EC 2.3.1.1), no gene assigned.
- Glycerol-3-phosphate + Myristoyl-CoA → CoA + 1-tetradecanoyl-sn-glycerol 3-phosphate in the cytosol. myristoyl-glycerol-3-phosphate O-acyltransferase (EC 2.3.1.15), no gene assigned.
- Myristoyl-ACP + 1-tetradecanoyl-sn-glycerol 3-phosphate → ACP + 1,2-ditetradecanoyl-sn-glycerol 3-phosphate in the cytosol. 1-tetradecanoyl-sn-glycerol 3-phosphate O-acyltransferase (n-C14:0) (EC 2.3.1.51), no gene assigned.
- ATP + H+ + Myristic acid + ACP ⇌ PPi + AMP + Myristoyl-ACP in the cytosol. acyl-[acyl-carrier-protein] synthetase (n-C14:0) (EC 6.2.1.20), no gene assigned.
- Glycerol-3-phosphate + Myristoyl-ACP → ACP + 1-tetradecanoyl-sn-glycerol 3-phosphate in the cytosol. glycerol-3-phosphate acyltransferase (C14:0) (EC 2.3.1.15), no gene assigned.
- ATP + H+ + ACP + tetradecenoate ⇌ PPi + AMP + Tetradecenoyl-ACP in the cytosol. acyl-[acyl-carrier-protein] synthetase  (n-C14:1) (EC 6.2.1.20), no gene assigned.
- Tetradecenoyl-ACP + 1-tetradec-7-enoyl-sn-glycerol 3-phosphate ⇌ ACP + 1,2-ditetradec-7-enoyl-sn-glycerol 3-phosphate in the cytosol. 1-tetradec-7-enoyl-sn-glycerol 3-phosphate O-acyltransferase (n-C14:1) (EC 2.3.1.51), no gene assigned.
- ATP + H+ + Palmitate + ACP ⇌ PPi + AMP + Palmitoyl-ACP in the cytosol. acyl-[acyl-carrier-protein] synthetase  (n-C16:0) (EC 6.2.1.20), no gene assigned.
- Palmitoyl-ACP + 1-hexadecanoyl-sn-glycerol 3-phosphate → ACP + 1,2-dihexadecanoyl-sn-glycerol 3-phosphate in the cytosol. 1-hexadecanoyl-sn-glycerol 3-phosphate O-acyltransferase (n-C16:0) (EC 2.3.1.51), no gene assigned.
- ATP + H+ + ACP + hexadecenoate ⇌ PPi + AMP + Hexadecenoyl-ACP in the cytosol. acyl-[acyl-carrier-protein] synthetase  (n-C16:1) (EC 6.2.1.20), no gene assigned.
- Hexadecenoyl-ACP + 1-hexadec-9-enoyl-sn-glycerol 3-phosphate → ACP + 1,2-dihexadec-9-enoyl-sn-glycerol 3-phosphate in the cytosol. 1-hexadec-7-enoyl-sn-glycerol 3-phosphate O-acyltransferase (n-C16:1) (EC 2.3.1.51), no gene assigned.
- ATP + H+ + ACP + octadecenoate → PPi + AMP + Octadecenoyl-ACP in the cytosol. acyl-[acyl-carrier-protein] synthetase  (n-C18:1) (EC 6.2.1.20), no gene assigned.
- Octadecenoyl-ACP + 1-octadec-11-enoyl-sn-glycerol 3-phosphate ⇌ ACP + 1,2-dioctadec-11-enoyl-sn-glycerol 3-phosphate in the cytosol. 1-octadec-7-enoyl-sn-glycerol 3-phosphate O-acyltransferase (n-C18:1) (EC 2.3.1.51), no gene assigned.
- ATP + H+ + ddca + ACP ⇌ PPi + AMP + Dodecanoyl-ACP in the cytosol. acyl-[acyl-carrier-protein] synthetase  (n-C12:0) (EC 6.2.1.20), no gene assigned.
- Dodecanoyl-ACP + 1-dodecanoyl-sn-glycerol 3-phosphate → ACP + 1,2-didodecanoyl-sn-glycerol 3-phosphate in the cytosol. 1-tetradecanoyl-sn-glycerol 3-phosphate O-acyltransferase (n-C12:0) (EC 2.3.1.51), no gene assigned.
- ATP + H+ + octanoate + ACP ⇌ PPi + AMP + Octanoyl-ACP in the cytosol. acyl-[acyl-carrier-protein] synthetase  (n-C8:0) (EC 6.2.1.20), no gene assigned.
- Glycerol-3-phosphate + Tetradecenoyl-ACP ⇌ ACP + 1-tetradec-7-enoyl-sn-glycerol 3-phosphate in the cytosol. glycerol-3-phosphate acyltransferase (C14:1) (EC 2.3.1.15), no gene assigned.
- Glycerol-3-phosphate + Octadecenoyl-ACP ⇌ ACP + 1-octadec-11-enoyl-sn-glycerol 3-phosphate in the cytosol. glycerol-3-phosphate acyltransferase (C18:1) (EC 2.3.1.15), no gene assigned.
- H2O + 1-octadec-11-enoyl-sn-glycerol 3-phosphate → H+ + Glycerol-3-phosphate + octadecenoate in the cytosol. Lysophospholipase L1 (2-acylglycerophosphotidate, n-C18:1) (periplasm) (EC 3.1.1.5), no gene assigned.
- Glycerol-3-phosphate + Palmitoyl-ACP → ACP + 1-hexadecanoyl-sn-glycerol 3-phosphate in the cytosol. glycerol-3-phosphate acyltransferase (C16:0) (EC 2.3.1.15), no gene assigned.
- H2O + 1-hexadecanoyl-sn-glycerol 3-phosphate → H+ + Glycerol-3-phosphate + Palmitate in the cytosol. Lysophospholipase L1 (2-acylglycerophosphotidate, n-C16:0) (periplasm) (EC 3.1.1.5), no gene assigned.
- Glycerol-3-phosphate + Hexadecenoyl-ACP → ACP + 1-hexadec-9-enoyl-sn-glycerol 3-phosphate in the cytosol. glycerol-3-phosphate acyltransferase (C16:1) (EC 2.3.1.15), no gene assigned.
- H2O + 1-hexadec-9-enoyl-sn-glycerol 3-phosphate → H+ + Glycerol-3-phosphate + hexadecenoate in the cytosol. Lysophospholipase L1 (2-acylglycerophosphotidate, n-C16:1) (periplasm) (EC 3.1.1.5), no gene assigned.
- Glycerol-3-phosphate + Octadecanoyl-ACP → ACP + 1-octadecanoyl-sn-glycerol 3-phosphate in the cytosol. glycerol-3-phosphate acyltransferase (C18:0) (EC 2.3.1.15), no gene assigned.
- Octadecanoyl-ACP + 1-octadecanoyl-sn-glycerol 3-phosphate → ACP + 1,2-dioctadecanoyl-sn-glycerol 3-phosphate in the cytosol. 1-octadecanoyl-sn-glycerol 3-phosphate O-acyltransferase (n-C18:0) (EC 2.3.1.51), no gene assigned.
- H2O + 1-octadecanoyl-sn-glycerol 3-phosphate → H+ + Glycerol-3-phosphate + ocdca in the cytosol. Lysophospholipase L1 (2-acylglycerophosphotidate, n-C18:0) (periplasm) (EC 3.1.1.5), no gene assigned.
- Glycerol-3-phosphate + Palmitoyl-CoA → CoA + 1-hexadecanoyl-sn-glycerol 3-phosphate in the cytosol. palmitoyl-glycerol-3-phosphate O-acyltransferase (EC 2.3.1.15), no gene assigned.
- Palmitoyl-CoA + 1-hexadecanoyl-sn-glycerol 3-phosphate → CoA + 1,2-dihexadecanoyl-sn-glycerol 3-phosphate in the cytosol. palmitoyl-1-acylglycerol-3-phosphate O-acyltransferase (EC 2.3.1.51), no gene assigned.
- Glycerol-3-phosphate + fa11coa → CoA + 1-isoheptadecanoyl-sn-glycerol 3-phosphate in the cytosol. isoheptadecanoyl-glycerol-3-phosphate O-acyltransferase (EC 2.3.1.15), no gene assigned.
- fa11coa + 1-isoheptadecanoyl-sn-glycerol 3-phosphate → CoA + 1,2-diisoheptadecanoyl-sn-glycerol 3-phosphate in the cytosol. isoheptadecanoyl-1-acylglycerol-3-phosphate O-acyltransferase (EC 2.3.1.51), no gene assigned.
- Glycerol-3-phosphate + fa12coa → CoA + 1-anteisoheptadecanoyl-sn-glycerol 3-phosphate in the cytosol. anteisoheptadecanoyl-glycerol-3-phosphate O-acyltransferase (EC 2.3.1.15), no gene assigned.